# Arginine and proline metabolism - Desulforamulus ferrireducens
KEGG pathway dfg00330
Organism: Desulforamulus ferrireducens (Prokaryotes > Bacteria > Clostridia > Desulforamulus)
Projected from a reference pathway through KEGG orthologs, so not all of it need apply to this organism.
Class: Metabolism > Amino acid metabolism

## Polyamine biosynthesis, arginine => agmatine => putrescine => spermidine (module M00133, complete in this genome)
1) L-Arginine => Agmatine. L-Arginine <=> Agmatine + CO2 (R00566, EC 4.1.1.19). Catalysed by arginine decarboxylase: B0537_03355.
2) Agmatine => Putrescine. Agmatine + H2O <=> Putrescine + Urea (R01157, EC 3.5.3.11). Catalysed by agmatinase: B0537_03365.
3) New starting compound: S-Adenosyl-L-methionine => S-Adenosylmethioninamine. S-Adenosyl-L-methionine + H+ <=> S-Adenosylmethioninamine + CO2 (R00178, EC 4.1.1.50). Catalysed by S-adenosylmethionine decarboxylase: B0537_07250, B0537_11045.
4) S-Adenosylmethioninamine + Putrescine => Spermidine. S-Adenosylmethioninamine + Putrescine <=> 5'-Methylthioadenosine + Spermidine (R01920, EC 2.5.1.16). Catalysed by spermidine synthase: B0537_03360.

## Proline biosynthesis, glutamate => proline (module M00015, complete in this genome)
1) L-Glutamate => L-Glutamyl 5-phosphate. ATP + L-Glutamate <=> ADP + L-Glutamyl 5-phosphate (R00239, EC 2.7.2.11). Catalysed by glutamate 5-kinase: B0537_05610.
2) L-Glutamyl 5-phosphate => L-Glutamate 5-semialdehyde. L-Glutamate 5-semialdehyde + Orthophosphate + NADP+ <=> L-Glutamyl 5-phosphate + NADPH + H+ (R03313, EC 1.2.1.41). Catalysed by glutamate-5-semialdehyde dehydrogenase: B0537_05605.
3) L-Glutamate 5-semialdehyde <=> (S)-1-Pyrroline-5-carboxylate. L-Glutamate 5-semialdehyde <=> (S)-1-Pyrroline-5-carboxylate + H2O (R03314). Non-enzymatic.
4) (S)-1-Pyrroline-5-carboxylate <=> L-Proline. L-Proline + NADP+ <=> (S)-1-Pyrroline-5-carboxylate + NADPH + H+ (R01251, EC 1.5.1.2). Catalysed by pyrroline-5-carboxylate reductase: B0537_05600.

## Further reactions
* (S)-1-Pyrroline-5-carboxylate <=> L-Proline. L-Proline + NAD+ <=> (S)-1-Pyrroline-5-carboxylate + NADH + H+ (R01248, EC 1.5.1.2). Catalysed by pyrroline-5-carboxylate reductase: B0537_05600.
* L-Glutamate 5-semialdehyde => L-Glutamate. L-Glutamate 5-semialdehyde + NADP+ + H2O <=> L-Glutamate + NADPH + H+ (R13148, EC 1.2.1.88). Catalysed by 1-pyrroline-5-carboxylate dehydrogenase: B0537_02795.
* Putrescine => 4-Aminobutyraldehyde. Putrescine + 2-Oxoglutarate <=> 4-Aminobutyraldehyde + L-Glutamate (R01155, EC 2.6.1.82). Catalysed by putrescine aminotransferase: B0537_10235.
* L-Glutamate 5-semialdehyde => L-Glutamate. L-Glutamate 5-semialdehyde + NAD+ + H2O <=> L-Glutamate + NADH + H+ (R00245, EC 1.2.1.88). Catalysed by 1-pyrroline-5-carboxylate dehydrogenase: B0537_02795.
* (S)-1-Pyrroline-5-carboxylate => L-Glutamate. (S)-1-Pyrroline-5-carboxylate + NAD+ + 2 H2O <=> L-Glutamate + NADH + H+ (R00707, EC 1.2.1.88). Catalysed by 1-pyrroline-5-carboxylate dehydrogenase: B0537_02795.
* L-1-Pyrroline-3-hydroxy-5-carboxylate => Hydroxyproline. Hydroxyproline + NAD+ <=> L-1-Pyrroline-3-hydroxy-5-carboxylate + NADH + H+ (R03291, EC 1.5.1.2). Catalysed by pyrroline-5-carboxylate reductase: B0537_05600.
* Hydroxyproline => (S)-1-Pyrroline-5-carboxylate. Hydroxyproline <=> (S)-1-Pyrroline-5-carboxylate + H2O (R11819, EC 4.2.1.172). Catalysed by trans-4-hydroxy-L-proline dehydratase: B0537_08335.
* L-1-Pyrroline-3-hydroxy-5-carboxylate => Hydroxyproline. Hydroxyproline + NADP+ <=> L-1-Pyrroline-3-hydroxy-5-carboxylate + NADPH + H+ (R03293, EC 1.5.1.2). Catalysed by pyrroline-5-carboxylate reductase: B0537_05600.
* L-4-Hydroxyglutamate semialdehyde => L-erythro-4-Hydroxyglutamate. L-erythro-4-Hydroxyglutamate + NADH + H+ <=> L-4-Hydroxyglutamate semialdehyde + NAD+ + H2O (R05051, EC 1.2.1.88). Catalysed by 1-pyrroline-5-carboxylate dehydrogenase: B0537_02795.
* L-erythro-4-Hydroxyglutamate => (4R)-4-Hydroxy-2-oxoglutarate. L-erythro-4-Hydroxyglutamate + 2-Oxoglutarate <=> (4R)-4-Hydroxy-2-oxoglutarate + L-Glutamate (R05052, EC 2.6.1.1). Catalysed by aspartate aminotransferase: B0537_08090; aspartate aminotransferase: B0537_05490.
* L-1-Pyrroline-3-hydroxy-5-carboxylate => L-erythro-4-Hydroxyglutamate. L-1-Pyrroline-3-hydroxy-5-carboxylate + NAD+ + 2 H2O <=> L-erythro-4-Hydroxyglutamate + NADH + H+ (R04444, EC 1.2.1.88). Catalysed by 1-pyrroline-5-carboxylate dehydrogenase: B0537_02795.
* L-1-Pyrroline-3-hydroxy-5-carboxylate => L-erythro-4-Hydroxyglutamate. L-1-Pyrroline-3-hydroxy-5-carboxylate + NADP+ + 2 H2O <=> L-erythro-4-Hydroxyglutamate + NADPH + H+ (R04445, EC 1.2.1.88). Catalysed by 1-pyrroline-5-carboxylate dehydrogenase: B0537_02795.

## Modules complete in this genome
* Polyamine biosynthesis, arginine => agmatine => putrescine => spermidine (M00133)
* Proline biosynthesis, glutamate => proline (M00015)
